Phosphatidylinositol 5-phosphate 4-kinase type-2 alpha (Pip4k2a, UniProt Q9R0I8)

Organism: Rattus norvegicus
EC: 2.7.1.149

Function
Catalyzes the phosphorylation of phosphatidylinositol 5-phosphate (PtdIns5P) on the fourth hydroxyl of the myo-inositol ring, to form phosphatidylinositol 4,5-bisphosphate (PtdIns(4,5)P2). May exert its function by regulating the levels of PtdIns5P, which functions in the cytosol by increasing AKT activity and in the nucleus signals through ING2. May regulate the pool of cytosolic PtdIns5P in response to the activation of tyrosine phosphorylation. May be involved in thrombopoiesis and the terminal maturation of megakaryocytes and regulation of their size (By similarity). May negatively regulate insulin-stimulated glucose uptake by lowering the levels of PtdIns5P.

Reactions catalysed
PIP(18:1(9Z)/16:0) + Adenosine triphosphate => PIP2(16:0/18:1(9Z)) + Adenosine diphosphate
PIP[5'](16:0/18:1(9Z)) + Adenosine triphosphate => PIP2[4,5](16:0/18:1(9Z))  + Adenosine diphosphate